Target: MTMR14
Organism: Homo sapiens
Evidence: text mining, prediction, high-throughput screens or automatic expansion of pathway diagrams; not curated as such by hand
Identifier: Q8NCE2
Protein name: Phosphatidylinositol-3,5-bisphosphate 3-phosphatase MTMR14

Text-mined or predicted regulation:
Transcription factors without a cited paper, each regulates transcription of MTMR14: CEBPA, E2F4, EGR1, ESR1, FOS, FOXA1, FOXP1, HNF4A, TFAP2C [PAZAR, DoRothEA confidence D]; EP300 [ENCODE-proximal]; ETS1 [HOCOMOCO, PAZAR, DoRothEA confidence C]; MITF [ARACNe-GTEx, PAZAR, DoRothEA confidence D]; NFYB [ReMap, DoRothEA confidence D]; SPI1 [ENCODE-proximal, PAZAR, DoRothEA confidence D]

Intercellular roles and location: intracellular